GDP-L-fucose biosynthesis via de novo pathway in Bauldia litoralis

Class: Nucleotide-sugar biosynthesis. Proteins placed by automatic annotation (unreviewed entries).

Sub-pathway: GDP-L-fucose from GDP-alpha-D-mannose
Step 2 of 2: GDP-L-fucose synthase (EC 1.1.1.271). Genes: fcl (SAMN02982931_02820, A0A1G6CVW9)
  GDP-beta-L-fucose + NADP(+) = GDP-4-dehydro-alpha-D-rhamnose + NADPH + H(+) [RHEA:18885]
